Organism: Polymorphospora rubra NBRC 101157, genome GCF_018324255.1 (Actinomycetota); 29 of 67 orthologous groups of one pathway present.

- DusA, tRNA-dihydrouridine synthase (COG0042; EC 1.3.1.91): Prubr_RS03755 (WP_212821683.1, 398 aa)
- MiaA, tRNA A37 N6-isopentenylltransferase MiaA (COG0324; EC 2.5.1.75): Prubr_RS20255 (WP_212816505.1, 341 aa)
- MiaB, tRNA A37 methylthiotransferase MiaB (COG0621; EC 2.8.4.3): Prubr_RS19955 (WP_212816454.1, 488 aa), Prubr_RS20240 (WP_212816502.1, 498 aa)
- TsaB, tRNA A37 threonylcarbamoyladenosine modification protein TsaB (COG1214): Prubr_RS07490 (WP_212822881.1, 225 aa)
- TsaC, tRNA A37 threonylcarbamoyladenosine synthetase subunit TsaC/SUA5/YrdC (COG0009; EC 2.7.7.87): Prubr_RS18360 (WP_212828205.1, 214 aa), Prubr_RS35665 (WP_212820054.1, 207 aa)
- TsaE, tRNA A37 threonylcarbamoyladenosine biosynthesis protein TsaE (COG0802): Prubr_RS07500 (WP_212822897.1, 163 aa)
- Bud32, tRNA A37 threonylcarbamoyltransferase component Bud32 (COG3642): Prubr_RS13835 (WP_212825514.1, 780 aa)
- Trm11, tRNA G10 N-methylase Trm11 (COG1041; EC 2.1.1.214): Prubr_RS00275 (WP_212820439.1, 308 aa), Prubr_RS13215 (WP_212827973.1, 315 aa), Prubr_RS19785 (WP_212816423.1, 345 aa)
- TrmB, tRNA G46 N7-methylase TrmB (COG0220; EC 2.1.1.33): Prubr_RS23225 (WP_212828391.1, 232 aa)
- MnmA, tRNA U34 2-thiouridine synthase MnmA/TrmU, contains the PP-loop ATPase domain (COG0482; EC 2.8.1.13): Prubr_RS18905 (WP_212827232.1, 356 aa)
- MnmE, tRNA U34 5-carboxymethylaminomethyl modifying GTPase MnmE/TrmE (COG0486): Prubr_RS29860 (WP_212818193.1, 505 aa)
- PcnB, tRNA nucleotidyltransferase/poly(A) polymerase (COG0617; EC 2.7.7.72): Prubr_RS12240 (WP_212824977.1, 485 aa)
- QueE, 7-carboxy-7-deazaguanine synthase NrdG/QueE (COG0602; EC:4.3.99.3): Prubr_RS21720 (WP_212816746.1, 209 aa)
- Gcd14, tRNA A58 N-methylase Trm61 (COG2519; EC 2.1.1.220): Prubr_RS08855 (WP_212823624.1, 271 aa), Prubr_RS33480 (WP_212828836.1, 303 aa)
- SpoU, tRNA G18 (ribose-2'-O)-methylase SpoU (COG0566; EC 2.1.1.34): Prubr_RS00815 (WP_246568188.1, 282 aa), Prubr_RS14860 (WP_212825851.1, 379 aa), Prubr_RS15860 (WP_212826202.1, 207 aa), Prubr_RS17265 (WP_246568768.1, 279 aa), Prubr_RS24245 (WP_212817163.1, 304 aa)
- TadA, tRNA(Arg) A34 adenosine deaminase TadA (COG0590; EC 3.5.4.33): Prubr_RS14045 (WP_212825589.1, 154 aa), Prubr_RS21760 (WP_212816753.1, 199 aa), Prubr_RS26555 (WP_212817638.1, 160 aa)
- RluF, tRNA(Tyr)-35 pseudouridylate synthase RluF (COG1187): Prubr_RS24465 (WP_212817216.1, 246 aa)
- TilS, tRNA(Ile)-lysidine synthase TilS/MesJ or tRNA-C32 2-thiocytidine synthase TtcA (COG0037; EC 6.3.4.19;EC 2.8.1.-): Prubr_RS14520 (WP_212825739.1, 340 aa)
- Trl1, tRNA splicing ligase (COG5324): Prubr_RS18330 (WP_246568804.1, 365 aa)
- Trm4, tRNA-C34 or C48 C5-methylase Trm4/Trm9 (COG0144; EC:2.1.1.229;EC 2.1.1.-): Prubr_RS24125 (WP_246567570.1, 511 aa)
- TrmA, tRNA/tmRNA/rRNA uracil-C5-methylase, TrmA/RlmC/RlmD family (COG2265; EC 2.1.1.35;EC 2.1.1.189;EC 2.1.1.190): Prubr_RS20570 (WP_212828316.1, 409 aa)
- Dcm, tRNA-C38 C5-methylase DNMT2/TRDMT1 (COG0270; EC 2.1.1.204): Prubr_RS13225 (WP_212825299.1, 196 aa), Prubr_RS37065 (WP_246567591.1, 126 aa)
- CmoB, tRNA-U34 carboxymethyltransferase CmoB (COG0500; EC 2.5.1.-): Prubr_RS06190 (WP_212822455.1, 503 aa)
- CmoM, tRNA-U34 5-carboxymethoxyuridine methylase CmoM (COG2227; EC:2.1.1.-): Prubr_RS08360 (WP_212823362.1, 270 aa), Prubr_RS11320 (WP_212824682.1, 259 aa), Prubr_RS13340 (WP_212825337.1, 269 aa), Prubr_RS14750 (WP_212825815.1, 258 aa), Prubr_RS17220 (WP_212826677.1, 159 aa), Prubr_RS18105 (WP_212826957.1, 231 aa), Prubr_RS18595 (WP_212827128.1, 391 aa), Prubr_RS18605 (WP_212827133.1, 409 aa), Prubr_RS27710 (WP_212817834.1, 200 aa), Prubr_RS31580 (WP_212818712.1, 201 aa), Prubr_RS34725 (WP_246568069.1, 213 aa), Prubr_RS37635 (WP_212823453.1, 6339 aa)
- TapT, tRNA-U47 aminocarboxypropyltransferase TapT (COG1187; EC:2.5.1.25): Prubr_RS24465 (WP_212817216.1, 246 aa)
- TrmN6, tRNA1(Val) A37 N6-methylase TrmN6 (COG4123; EC 2.1.1.223): Prubr_RS08170 (WP_212823253.1, 417 aa)
- TrmR, tRNA 5-hydroxyU34 O-methylase TrmR/YrrM (COG4122; EC 2.1.1.-): Prubr_RS05125 (WP_212822115.1, 221 aa), Prubr_RS05925 (WP_212822368.1, 277 aa), Prubr_RS15720 (WP_212826148.1, 195 aa), Prubr_RS16640 (WP_212826462.1, 217 aa), Prubr_RS17995 (WP_212826917.1, 217 aa), Prubr_RS24910 (WP_212817352.1, 220 aa)
- TruA, tRNA-U38,U39,U40 pseudouridine synthase TruA (COG0101; EC 5.4.99.12): Prubr_RS07675 (WP_212822973.1, 278 aa)
- TruB, tRNA-U55 pseudouridine synthase TruB (COG0130; EC 5.4.99.25): Prubr_RS19825 (WP_212816430.1, 294 aa)
Not found in this genome: MiaE (COG4445), TsaD (COG0533), TcdA (COG1179), Pcc1 (COG2892), TrmD (COG0336), MnmC (COG4121), MnmG (COG0445), QueA (COG0809), QueC (COG0603), QueD (COG0720), QueFC (COG0780), QueG (COG1600), CCA1 (COG1746), Cgi121 (COG1617), Pus10 (COG1258), SEN2 (COG1676), SelU (COG2603), Tan1 (COG1818), Tgt (COG0343), Thg1 (COG4021), TiaS (COG1571), TmcA (COG1444), TmcAL (COG1323), Trm5 (COG2520), Trm7 (COG0293), TrmFO (COG1206), TrmJ (COG0565), TrmK (COG2384), TrmL (COG0219), TrmO (COG1720), TrmY (COG1901), Trm1 (COG1867), Trm10 (COG2419), Trm14 (COG0116), TruD (COG0585), Tyw1 (COG0731), Tyw3 (COG1590),  (COG2117)

Pathway or system: tRNA modification.
